AGORA2 Enterococcus faecalis ERR2221223: genome-scale metabolic model of Enterococcus faecalis ERR2221223 (version 2.01)
AGORA2 reconstructs the metabolism of human-associated microbes: drafts from KBase/ModelSEED refined with the DEMETER pipeline (Heinken et al. 2023, PMID 36658342).

The model has 1172 reactions, 1014 metabolites and 727 genes. Metabolites by compartment: cytosol 864, extracellular space 150.

Subsystems (reactions, genes):
- Exchange/demand reaction: 165, 122
- Transport, extracellular: 158, 170
- Glycerophospholipid metabolism: 151, 23
- Fatty acid synthesis: 109, 7
- Nucleotide interconversion: 62, 31
- Cell wall biosynthesis: 48, 28
- Glycolysis/gluconeogenesis: 30, 35
- Pentose phosphate pathway: 25, 23
- Ubiquinone and other terpenoid-quinone biosynthesis: 24, 6
- Pyrimidine synthesis: 23, 17
- Folate metabolism: 21, 10
- Peptide metabolism: 18, 2
- Valine, leucine, and isoleucine metabolism: 17, 8
- Pyruvate metabolism: 17, 22
- Pyrimidine catabolism: 15, 11
- Arginine and proline metabolism: 14, 16
- Purine catabolism: 12, 13
- Methionine and cysteine metabolism: 12, 14
- Terpenoid backbone biosynthesis: 12, 6
- Aminosugar metabolism: 11, 17
- Purine synthesis: 11, 14
- Reactions with no subsystem: 11, 11
- Fructose and mannose metabolism: 11, 10
- NAD metabolism: 11, 10
- Vitamin B12 metabolism: 10, 0
- CoA synthesis: 10, 11
- Glycine, serine, alanine, and threonine metabolism: 10, 8
- Starch and sucrose metabolism: 10, 10
- Inositol phosphate metabolism: 9, 6
- Lysine metabolism: 8, 4
- Phenylalanine metabolism: 8, 8
- Citric acid cycle: 7, 5
- Heme synthesis: 7, 2
- Galactose metabolism: 7, 13
- Thiamine metabolism: 7, 8
- Pentose and glucuronate interconversions: 6, 7
- Urea cycle: 6, 5
- Alanine and aspartate metabolism: 5, 5
- Squalene and cholesterol synthesis: 5, 5
- Vitamin B2 metabolism: 5, 6
- Glutamate metabolism: 5, 5
- Propanoate metabolism: 4, 4
- Nucleotide salvage pathway: 4, 4
- Glutathione metabolism: 4, 4
- Cholesterol metabolism: 4, 5
- Tyrosine metabolism: 4, 3
- Vitamin B6 metabolism: 3, 3
- Fatty acid oxidation: 3, 5
- Butanoate metabolism: 3, 2
- Plant polysaccharide degradation: 3, 0
- Glyoxylate and dicarboxylate metabolism: 3, 2
- ROS detoxification: 3, 3
- Nucleotide sugar metabolism: 2, 3
- tRNA Charging: 2, 1
- Unassigned: 2, 6
- Benzoate degradation: 1, 1
- Aminobenzoate degradation: 1, 1
- Methane metabolism: 1, 3
- Ascorbate and aldarate metabolism: 1, 1
- Beta-alanine metabolism: 1, 1
- Biotin metabolism: 1, 3
- Tetrahydrobiopterin metabolism: 1, 1
- Miscellaneous: 1, 0
- Biosynthesis of siderophore group nonribosomal peptides: 1, 1
- Oxidative phosphorylation: 1, 1
- Lipoate metabolism: 1, 2
- Selenoamino acid metabolism: 1, 1
- Lipopolysaccharide biosynthesis: 1, 1
- Others: 1, 1
- Sulfur metabolism: 1, 2